Organism: Halobacteriovorax marinus SJ. Proteins placed by automatic annotation (unreviewed entries).

Sub-pathway: N-formimidoyl-L-glutamate from L-histidine
Step 1 of 3: histidine ammonia-lyase (EC 4.3.1.3). Genes: hutH (BMS_3420, E1X1J5)
  L-histidine = trans-urocanate + NH4(+) [RHEA:21232]
Step 2 of 3: urocanate hydratase (EC 4.2.1.49). Genes: hutU (BMS_0979, E1WXQ8)
  4-imidazolone-5-propanoate = trans-urocanate + H2O [RHEA:13101]

Pathway: L-histidine degradation into L-glutamate (amino-acid degradation) in Halobacteriovorax marinus SJ.
